EMBL GEMs Treponema putidum OMZ 758, a genome-scale metabolic model of Treponema putidum OMZ 758: subsystems with one or two reactions
The model file names no subsystems; reactions are grouped by the subsystem or pathway that their identifiers have in BiGG, VMH, KEGG or MetaCyc, so a group may be only a fragment of its pathway.

Aminosugars metabolism
- N-Acetyl-D-glucosamine 6-phosphate <=> N-Acetyl-D-glucosamine 1-phosphate in the cytosol. Phosphoacetylglucosamine mutase (EC 5.4.2.3), no gene assigned.

Vitamins & Cofactor Biosynthesis
- Acyl carrier protein + H2O => Apoprotein + H+ + Pantetheine 4'-phosphate in the cytosol. [acyl-carrier-protein] phosphodiesterase (EC 3.1.4.14), no gene assigned.

Propanoate metabolism
- ATP + CoA + Propionate (n-C3:0) => AMP + Propanoyl-CoA + Diphosphate in the cytosol. Acetyl-CoA synthase (propionate) (EC 6.2.1.17), encoded by WP_044978376.1.
- ATP + Bicarbonate + Propanoyl-CoA => ADP + H+ + (S)-Methylmalonyl-CoA + Phosphate in the cytosol. Propionyl-CoA carboxylase (EC 6.4.1.3), no gene assigned.

Pyruvate Met
- Acetyl phosphate + H2O => Acetate + H+ + Phosphate in the cytosol. Acylphosphatase (2) (EC 3.6.1.7), encoded by WP_044977684.1.

Nucleotides
- DAMP + DATP <=> 2 DADP in the cytosol. Adenylate kinase (d form), encoded by WP_044978917.1.

Thiamine metabolism
- 5-amino-1-(5-phospho-D-ribosyl)imidazole + 2 H+ => 4-Amino-5-hydroxymethyl-2-methylpyrimidine + Glycolaldehyde + Phosphate in the cytosol. 4 amino 5 hydroxymethyl 2 methylpyrimidine synthetase, no gene assigned.

Purine metabolism (De novo)
- 5-amino-1-(5-phospho-D-ribosyl)imidazole + ATP + CO2 + H2O => 5-amino-1-(5-phospho-D-ribosyl)imidazole-4-carboxylate + ADP + 2 H+ + Phosphate in the cytosol. Phosphoribosylaminoimidazole carboxylase  ATP dependent, no gene assigned.

TCA cycle
- NAD+ + Dihydrolipoamide => H+ + NADH + Lipoamide in the cytosol. Pyruvate dehydrogenase (dihydrolipoamide dehydrogenase) reversible (EC 1.8.1.4), encoded by WP_044979360.1.
- 2-Oxoglutarate + H+ + Lipoamide <=> CO2 + S Succinyldihydrolipoamide in the cytosol. Oxoglutarate dehydrogenase (lipoamide) (EC 1.2.4.2), no gene assigned.

Redox Metabolism
- Formaldehyde + H2O + NAD+ => Formate + 2 H+ + NADH in the cytosol. Aldehyde dehydrogenase  formaldehyde  NAD (EC 1.2.1.46), encoded by WP_044978534.1.

Tryptophan metabolism
- H2O + NAD+ + Indole 3 acetaldehyde => 2 H+ + NADH + Indole 3 acetate in the cytosol. Aldehyde dehydrogenase (indole-3-acetaldehyde, NAD) (EC 1.2.1.3), encoded by WP_044977457.1.
- 2-Oxoglutarate + L-Tryptophan <=> L-Glutamate + Indolepyruvate in the cytosol. Tryptophan transaminase (EC 2.6.1.27), encoded by WP_044977289.1.

Alanine and Aspartate Metabolism
- L-Aspartate => Fumarate + Ammonium in the cytosol. L-aspartase (EC 4.3.1.1), encoded by WP_044978997.1.
- 2-Oxoglutarate + L-Aspartate <=> L-Glutamate + Oxaloacetate in the cytosol. Aspartate transaminase (EC 2.6.1.1), encoded by WP_044979084.1.

Aromatic Compound degradation
- ATP + CoA + 4 H+ + Benzoate => AMP + Diphosphate + Benzoyl-CoA in the cytosol. Benzoate CoA ligase (EC 6.2.1.25), no gene assigned.
- CoA + 4 H+ + O-Succinylbenzoyl-CoA <=> Succinyl-CoA + Benzoyl-CoA in the cytosol. Benzoylsuccinyl-CoA thiolase, no gene assigned.

Glycine, serine and threonine metabolism
- Betaine aldehyde + H2O + NAD+ => Glycine betaine + 2 H+ + NADH in the cytosol. Betaine-aldehyde dehydrogenase (EC 1.2.1.8), encoded by WP_044978534.1.
- Glycine + H+ + Lipoylprotein => CO2 + S Aminomethyldihydrolipoylprotein in the cytosol. Glycine-cleavage complex (EC 1.4.4.2), encoded by (WP_044979355.1 and WP_044979356.1) or (WP_044979355.1 and WP_044979356.1 and WP_044979357.1 and WP_044979360.1).

Alternate Carbon and Nitrogen source, Amines and Polyamines Metabolism
- Betaine aldehyde + H2O + NADP+ => Glycine betaine + 2 H+ + NADPH in the cytosol. Betaine-aldehyde dehydrogenase (EC 1.2.1.8), encoded by WP_044978534.1.

Other Amino Acid Metabolism
- Choline + NAD+ => Betaine aldehyde + H+ + NADH in the cytosol. Choline dehydrogenase (EC 1.1.1.1), no gene assigned.

Glycerolipid metabolism
- ATP + Dihydroxyacetone => ADP + Dihydroxyacetone phosphate + H+ in the cytosol. Dihydroxyacetone kinase (EC 2.7.1.29), encoded by WP_044978902.1.
- D-Glyceraldehyde + H2O + NAD+ => (R)-Glycerate + 2 H+ + NADH in the cytosol. D-Glyceraldehyde dehydrogenase (EC 1.2.1.3), encoded by WP_044977457.1 or WP_044978534.1.

Fatty acid activation
- ATP + CoA + Hexadecanoate (n-C16:0) => AMP + Palmitoyl-CoA (n-C16:0CoA) + Diphosphate in the cytosol. Fatty acid  CoA ligase  hexadecanoate (EC 6.2.1.3), encoded by WP_044979213.1.

Fructose and mannose metabolism
- D-Fructose 1-phosphate <=> Dihydroxyacetone phosphate + D-Glyceraldehyde in the cytosol. D Fructose 1 phosphate D glyceraldehyde 3 phosphate lyase (EC 4.1.2.13), encoded by WP_044978539.1.
- NAD+ + D-Sorbitol => D-Fructose + H+ + NADH in the cytosol. D sorbitol dehydrogenase  D fructose producing (EC 1.1.1.15), encoded by WP_044978540.1.

Phosphate and sulfur
- O2 + Taurine + Flavin mononucleotide reduced => FMN + H+ + H2O + Sulfite + Aminoacetaldehyde in the cytosol. FMN dependent monooxygenase  taurine, no gene assigned.

Membrane bioenergetics
- FMN + H+ + NADPH => NADP+ + Flavin mononucleotide reduced in the cytosol. FMN reductase  NADPH dependent, no gene assigned.
- 2 H+ [cytosol] + Nitrate [cytosol] + Menaquinol 7 [cytosol] => H2O [cytosol] + Nitrite [cytosol] + 2 H+ [extracellular space] + Menaquinone 7 [cytosol]. Nitrate reductase, no gene assigned.

Putative Transporters
- D-Galactarate [extracellular space] + H+ [extracellular space] <=> D-Galactarate [cytosol] + H+ [cytosol]. D-galactarte transport via proton symport, reversible, no gene assigned.
- 4-Aminobutanoate [cytosol] + L-Glutamate [extracellular space] <=> L-Glutamate [cytosol] + 4-Aminobutanoate [extracellular space]. 4-aminobutyrate/glutamate antiport, no gene assigned.

One carbon pool by folate
- 5,6,7,8-Tetrahydrofolate + S Aminomethyldihydrolipoylprotein => 5,10-Methylenetetrahydrofolate + Ammonium + Dihydrolipolprotein in the cytosol. Glycine cleavage complex (EC 2.1.2.10), encoded by WP_044979358.1.

Glyoxylate and dicarboxylate metabolism
- Glycolate + O2 => Glyoxylate + Hydrogen peroxide in the cytosol. Glycolate oxidase (EC 1.1.3.15), no gene assigned.
- Glyoxylate + H2O + NAD+ => 2 H+ + NADH + Oxalate in the cytosol. Glyoxylate oxidase, encoded by WP_044978534.1.

Glyoxylate Metabolism
- ATP + (R)-Glycerate => 3-Phospho-D-glycerate + ADP + H+ in the cytosol. Glycerate kinase (EC 2.7.1.31), encoded by WP_044978392.1.

Calvin cycle/Pentose phosphate pathway
- (R)-S-Lactoylglutathione <=> Reduced glutathione + Methylglyoxal in the cytosol. Glyoxalase I; Ni-dependent (EC 4.4.1.5), no gene assigned.

Glutathione metabolism
- 2 Reduced glutathione + Hydrogen peroxide => Oxidized glutathione + 2 H2O in the cytosol. Glutathione peridoxase (EC 1.11.1.9), encoded by WP_044978122.1.

Nitrite metabolism
- 2 H+ + NADH + Hydroxylamine => H2O + NAD+ + Ammonium in the cytosol. Hydroxylamine reductase (EC 1.7.99.1), encoded by WP_044978373.1.

Butanoate metabolism
- CO2 + H2O <=> H+ + Bicarbonate in the cytosol. HCO3 equilibration reaction (EC 4.2.1.1), spontaneous (no gene).

Glycine, serine, alanine, and threonine metabolism
- L-Homoserine + NAD+ <=> L-Aspartate 4-semialdehyde + H+ + NADH in the cytosol. HSDx (EC 1.1.1.3), no gene assigned.
- L-Threonine => Acetaldehyde + Glycine in the cytosol. Threonine aldolase (EC 4.1.2.5), encoded by WP_044978068.1.

Lipids
- Acetyl-CoA + 17 H+ + 6 Malonyl-CoA + 12 NADPH => 6 CO2 + 7 CoA + 5 H2O + 12 NADP+ + Tetradecanoate (n-C14:0) in the cytosol. B-ketoacyl synthetase (n-C14:0) (EC 2.3.1.41), encoded by WP_044977777.1 and WP_044978377.1.

Fatty acid elongation
- Acetyl-CoA + 20 H+ + 7 Malonyl-CoA + 14 NADPH => 7 CO2 + 8 CoA + 6 H2O + Hexadecanoate (n-C16:0) + 14 NADP+ in the cytosol. B-ketoacyl synthetase (palmitate, n-C16:0) (EC 2.3.1.85), encoded by WP_044977777.1 and WP_044978377.1.

Starch and sucrose metabolism
- H2O + Maltose => 2 D-Glucose in the cytosol. Alpha glucosidase (EC 3.2.1.20), encoded by WP_044977989.1 or WP_044979592.1.

Anaplerotic Reactions
- L-Malate + NADP+ => CO2 + NADPH + Pyruvate in the cytosol. Malic enzyme (NADP) (EC 1.1.1.40), encoded by WP_044978862.1.

Vitamins and Cofactor Biosynthesis
- 2-C-methyl-D-erythritol 2,4-cyclodiphosphate + H+ + Ferredoxin (reduced form 4:2) => 1-hydroxy-2-methyl-2-(E)-butenyl 4-diphosphate + H2O + Ferredoxin (oxidized form 4:2) in the cytosol. 2C-methyl-D-erythritol 2,4 cyclodiphosphate dehydratase, encoded by WP_044979567.1.

1 2 Propanediol Catabolism
- CoA + NAD+ + Propanal <=> H+ + NADH + Propanoyl-CoA in the cytosol. Methylmalonate-semialdehyde dehydrogenase (propanol) (EC 1.2.1.87), no gene assigned.

Sulfur metabolism
- 3 H2O + 3 NADP+ + Methanethiol <=> 4 H+ + Methanesulfonate + 3 NADPH in the cytosol. Metanesulfonate reductase  NADPH2 (EC 1.8.2.2), no gene assigned.
- 2 Reduced glutathione + Thiosulfate <=> Oxidized glutathione + Hydrogen sulfide + Sulfite in the cytosol. Thiosulfate Reductase (EC 2.8.1.3), no gene assigned.

Nicotinate and nicotinamide metabolism
- H+ + Nicotinate + 5-Phospho-alpha-D-ribose 1-diphosphate => Nicotinate D-ribonucleotide + Diphosphate in the cytosol. NAPRTase (EC 2.4.2.11), encoded by WP_044978289.1.

Biomass and maintenance functions
- ATP + H2O => ADP + H+ + Phosphate in the cytosol. Nucleoside-triphosphatase (ATP) (EC 3.6.4.9), encoded by WP_044977756.1 or WP_044978502.1 or WP_044979467.1.
- ATP + H2O => ADP + H+ + Phosphate in the cytosol. ATP maintenance requirement (EC 3.6.1.15, 3.6.1.3, 3.6.1.5), spontaneous (no gene).

Nitrate Reduction Pathway
- 5 H+ + Nitrite + 2 Ferredoxin (reduced form 4:2) => H2O + 2 Ferredoxin (oxidized form 4:2) + Hydroxylamine in the cytosol. Nitrite Reductase (hydroxylamine forming), no gene assigned.

Amino Acid Metabolism
- N2-Acetyl-L-ornithine + L-Glutamate <=> N-Acetyl-L-glutamate + Ornithine in the cytosol. Ornithine transacetylase (EC 2.3.1.35), encoded by WP_044978103.1.
- ATP + CoA + Indole 3 acetate => AMP + Diphosphate + S-2-(indol-3-yl)acetyl-CoA in the cytosol. Phenylacetate-CoA ligase (indoleacetate), no gene assigned.

Central Metabolism
- CoA + Pyruvate + Ferredoxin (oxidized form 4:2) => Acetyl-CoA + CO2 + H+ + Ferredoxin (reduced form 4:2) in the cytosol. Pyruvate synthase, encoded by WP_044977531.1.
- ATP + Phosphate + Pyruvate => AMP + H+ + Phosphoenolpyruvate + Diphosphate in the cytosol. Pyruvate,phosphate dikinase. (EC 2.7.9.1), encoded by WP_044979410.1.

Nucleotides and nucleic acids
- ATP + 2-(Formamido)-N1-(5-phospho-D-ribosyl)acetamidine => ADP + 5-amino-1-(5-phospho-D-ribosyl)imidazole + H+ + Phosphate in the cytosol. Phosphoribosylaminoimidazole synthetase (EC 6.3.3.1), encoded by WP_044979566.1.
- 2 H2O + O2 + Urate => Allantoin + CO2 + Hydrogen peroxide in the cytosol. Uricase (EC 1.7.3.3), no gene assigned.

Secondary transporters
- H+ [extracellular space] + D-Sorbitol [extracellular space] => H+ [cytosol] + D-Sorbitol [cytosol]. D sorbitol transport in via proton symport, encoded by WP_084224556.1.

Sulfur Cysteine and methionine metabolism
- 8 H+ + Sulfite + 6 Reduced ferredoxin => 3 H2O + Hydrogen sulfide + 6 Oxidized ferredoxin in the cytosol. Ferredoxin-sulfite reductase (EC 1.8.7.1), no gene assigned.

Nucleotide interconversion
- DUMP + Reduced FMN + 5,10-Methylenetetrahydrofolate => DTMP + FMN + 5,6,7,8-Tetrahydrofolate in the cytosol. TMDSf (EC 2.1.1.45), no gene assigned.

Aminosugar metabolism
- H2O + UDP-N-acetyl-D-glucosamine => N-Acetyl-D-mannosamine + H+ + UDP in the cytosol. UDP-N-acetyl-D-glucosamine 2-epimerase (Hydrolysis) (EC 5.1.3.7), encoded by WP_084224535.1.